# Amphetamine addiction - Myotis lucifugus (little brown bat)
KEGG pathway mlf05031
Organism: Myotis lucifugus (little brown bat) (Eukaryotes > Animals > Mammals > Chiroptera)
Genes are placed on KEGG's reference pathway by orthology. The organism may not use every step.
Class: Human Diseases > Substance dependence

Amphetamine is a psychostimulant drug that exerts persistent addictive effects. Most addictive drugs increase extracellular concentrations of dopamine (DA) in nucleus accumbens (NAc) and medial prefrontal cortex (mPFC), projection areas of mesocorticolimbic DA neurons and key components of the "brain reward circuit". Amphetamine achieves this elevation in extracellular levels of DA by promoting efflux from synaptic terminals. Acute administration of amphetamine induces phosphorylation of cAMP response element-binding protein (CREB) and expression of a number of immediate early genes (IEGs), such as c-fos. The IEGs is likely to initiate downstream molecular events, which may have important roles in the induction and maintenance of addictive states. Chronic exposure to amphetamine induces a unique transcription factor delta FosB, which plays an essential role in long-term adaptive changes in the brain.

Interactions and regulation (reference wiring, genes placed by orthology)
* Key: -> activation, -| inhibition, => induced expression, =| repressed expression, --- binding, -+- dissociation, ..> indirect effect, -/- lost interaction, ... state change.
* Dopamine -> DRD1
* Amfetamine (INN) -| MAOA/MAOB
* PRKCA/PRKCB/102419083 [PRKCG] -> SLC6A3
* SLC6A3 --- STX1A
* L-Glutamate -> GRIN2A group (GRIN2A, GRIN2B, GRIN3A, GRIN3B); GRIA1 group (GRIA1, GRIA2, GRIA3, GRIA4)
* Calcium cation --- CALM2 group (CALM2, CALML4, CALM1, 102417912 [CALM], 102419493 [CALM], 102419808 [CALM], 102440407 [CALM], 102443136 [CALM])
* CALM2 group -> CAMK2G group (CAMK2G, CAMK2A, CAMK4, 102428043 [CAMK2])
* CAMK2G group -> CREB1 group (CREB1, ATF2, ATF4, CREB3L2, CREB3L1, CREB3L4, CREB3, CREB3L3, CREB5, ATF6B)
* CREB1 group => PDYN; FOS
* Amfetamine (INN) -> CAMK2G/CAMK2A/102428043 [CAMK2]
* CAMK2G/CAMK2A/102428043 [CAMK2] -> SLC6A3
* DRD1 -> GNAS/102433989 [GNAS]
* GNAS/102433989 [GNAS] -> ADCY5
* ADCY5 -> 3',5'-Cyclic AMP
* 3',5'-Cyclic AMP -> PRKACB/PRKACA
* PRKACB/PRKACA -> GRIA1 group; GRIN2A group; CACNA1C/CACNA1D (phosphorylation)
* PPP1R1B -| PPP1CB group (PPP1CB, PPP1CA, PPP1CC, 102436383 [PPP1C])
* PPP1CB group -| CREB1 group (dephosphorylation)
* CALM2 group -> PPP3CA group (PPP3CA, PPP3CB, PPP3CC, PPP3R2, PPP3R1)
* CREB1 group => FOSB
* FOSB --- JUN; SIRT1; HDAC1/HDAC2
* FOSB =| FOS
* SIRT1 =| FOS
* HDAC1/HDAC2 =| FOS

Genes
* DDC (102441909): aromatic-L-amino-acid decarboxylase [K01593; EC 4.1.1.28, 4.1.1.105]
* SLC18A2 (102438995): synaptic vesicular amine transporter isoform X1 [K08155]
* SLC18A1 (102438871): chromaffin granule amine transporter [K08155]
* MAOA (102429402): LOW QUALITY PROTEIN: amine oxidase [flavin-containing] A [K00274; EC 1.4.3.4]
* MAOB (102429703): amine oxidase [flavin-containing] B [K00274; EC 1.4.3.4]
* SLC6A3 (102424965): sodium-dependent dopamine transporter [K05036]
* CACNA1C (102424719): voltage-dependent L-type calcium channel subunit alpha-1C isoform X1 [K04850]
* CACNA1D (102420982): LOW QUALITY PROTEIN: voltage-dependent L-type calcium channel subunit alpha-1D [K04851]
* GRIN2A (102436175): glutamate receptor ionotropic, NMDA 2A isoform X1 [K05209]
* GRIN2B (102433108): glutamate receptor ionotropic, NMDA 2B [K05210]
* GRIN3A (102430817): LOW QUALITY PROTEIN: glutamate receptor ionotropic, NMDA 3A [K05213]
* GRIN3B (102425604): glutamate receptor ionotropic, NMDA 3B isoform X1 [K05214]
* GRIA1 (102421761): glutamate receptor 1 isoform X1 [K05197]
* GRIA2 (102441353): glutamate receptor 2 isoform X3 [K05198]
* GRIA3 (102438664): glutamate receptor 3 isoform X1 [K05199]
* GRIA4 (102426637): glutamate receptor 4 isoform X1 [K05200]
* DRD1 (102427259): D(1A) dopamine receptor [K04144]
* PRKCA (102438932): protein kinase C alpha type isoform X2 [K02677; EC 2.7.11.13]
* PRKCB (102428240): protein kinase C beta type [K19662; EC 2.7.11.13]
* 102419083: protein kinase C gamma type-like [K19663; EC 2.7.11.13]
* STX1A (102433557): syntaxin-1A [K04560]
* 102428043: LOW QUALITY PROTEIN: calcium/calmodulin-dependent protein kinase type II subunit delta-like [K04515; EC 2.7.11.17]
* CAMK2G (102427134): calcium/calmodulin-dependent protein kinase type II subunit gamma isoform X5 [K04515; EC 2.7.11.17]
* CAMK2A (102440347): calcium/calmodulin-dependent protein kinase type II subunit alpha isoform X1 [K04515; EC 2.7.11.17]
* CALM2 (102430787): calmodulin-2 isoform X1 [K02183]
* 102417912: calmodulin-A-like isoform X1 [K02183]
* 102419493: calmodulin-like protein 3 [K02183]
* 102419808: calmodulin-like protein 5 [K02183]
* CALML4 (102426645): LOW QUALITY PROTEIN: calmodulin-like protein 4 [K02183]
* CALM1 (102434863): calmodulin-1 [K02183]
* 102440407: calmodulin-like [K02183]
* 102443136: calmodulin-like [K02183]
* CAMK4 (102433506): calcium/calmodulin-dependent protein kinase type IV [K05869; EC 2.7.11.17]
* GNAS (102428502): guanine nucleotide-binding protein G(s) subunit alpha isoforms short isoform X11 [K04632]
* 102433989: neuroendocrine secretory protein 55-like [K04632]
* ADCY5 (102425254): LOW QUALITY PROTEIN: adenylate cyclase type 5 [K08045; EC 4.6.1.1]
* PRKACB (102437773): cAMP-dependent protein kinase catalytic subunit beta isoform X1 [K04345; EC 2.7.11.11]
* PRKACA (102417960): LOW QUALITY PROTEIN: cAMP-dependent protein kinase catalytic subunit alpha [K04345; EC 2.7.11.11]
* PPP1R1B (102437833): protein phosphatase 1 regulatory subunit 1B [K15494]
* PPP1CB (102437203): serine/threonine-protein phosphatase PP1-beta catalytic subunit [K06269; EC 3.1.3.16]
* 102436383: serine/threonine-protein phosphatase PP1-gamma catalytic subunit [K06269; EC 3.1.3.16]
* PPP1CA (102429857): serine/threonine-protein phosphatase PP1-alpha catalytic subunit isoform X2 [K06269; EC 3.1.3.16]
* PPP1CC (102417633): serine/threonine-protein phosphatase PP1-gamma catalytic subunit [K06269; EC 3.1.3.16]
* CREB1 (102428529): cyclic AMP-responsive element-binding protein 1 isoform X1 [K05870]
* ATF2 (102418405): cyclic AMP-dependent transcription factor ATF-2 isoform X1 [K04450]
* ATF4 (102429560): cyclic AMP-dependent transcription factor ATF-4 [K04374]
* CREB3L2 (102431250): cyclic AMP-responsive element-binding protein 3-like protein 2 [K09048]
* CREB3L1 (102416978): cyclic AMP-responsive element-binding protein 3-like protein 1 isoform X2 [K09048]
* CREB3L4 (102443216): cyclic AMP-responsive element-binding protein 3-like protein 4 isoform X1 [K09048]
* CREB3 (102427186): cyclic AMP-responsive element-binding protein 3 [K09048]
* CREB3L3 (102421849): cyclic AMP-responsive element-binding protein 3-like protein 3 isoform X1 [K09048]
* CREB5 (102439961): cyclic AMP-responsive element-binding protein 5 isoform X1 [K09047]
* ATF6B (102428756): cyclic AMP-dependent transcription factor ATF-6 beta [K09049]
* PDYN (102431576): proenkephalin-B [K15840]
* FOS (102417433): proto-oncogene c-Fos [K04379]
* PPP3CA (102434410): serine/threonine-protein phosphatase 2B catalytic subunit alpha isoform isoform X1 [K04348; EC 3.1.3.16]
* PPP3CB (102441003): serine/threonine-protein phosphatase 2B catalytic subunit beta isoform isoform X1 [K04348; EC 3.1.3.16]
* PPP3CC (102421207): serine/threonine-protein phosphatase 2B catalytic subunit gamma isoform isoform X1 [K04348; EC 3.1.3.16]
* PPP3R2 (102430192): calcineurin subunit B type 2 [K06268]
* PPP3R1 (102428803): calcineurin subunit B type 1 [K06268]
* JUN (102437415): LOW QUALITY PROTEIN: transcription factor AP-1 [K04448]
* FOSB (102428458): protein fosB [K09029]
* SIRT1 (102421566): NAD-dependent protein deacetylase sirtuin-1 [K11411; EC 2.3.1.286]
* HDAC1 (102428494): histone deacetylase 1 isoform X1 [K06067; EC 3.5.1.98]
* HDAC2 (102425617): histone deacetylase 2 isoform X1 [K06067; EC 3.5.1.98]

Compounds on the reference map, across all species
L-Glutamate; Hydrogen peroxide; Calcium cation; L-Tyrosine; 3,4-Dihydroxy-L-phenylalanine; 3',5'-Cyclic AMP; 3,4-Dihydroxyphenylacetate; Sodium cation; Dopamine

Related pathways
* Dopaminergic synapse
